Pyruvate metabolism in unclassified Faecalibacterium (metagenomic species pangenome msp_0484)
Subsystem of Gut microbiome atlas model msp_0484, a genome-scale metabolic model of unclassified Faecalibacterium (metagenomic species pangenome msp_0484). It holds 10 reactions.
The model file names no subsystems; reactions are grouped by the subsystem or pathway that their identifiers have in BiGG, VMH, KEGG or MetaCyc, so a group may be only a fragment of its pathway.

1. ATP:pyruvate,orthophosphate phosphotransferase (rxn00151), EC 2.7.9.1
   PPi + AMP + Phosphoenolpyruvate => ATP + Phosphate + Pyruvate + H+  (cytosol)

2. Acetyl-CoA:formate C-acetyltransferase (rxn00157), EC 2.3.1.54
   CoA + Pyruvate => Acetyl-CoA + Formate  (cytosol)

3. (S)-Malate:NADP+ oxidoreductase(oxaloacetate-decarboxylating) (rxn00159), EC 1.1.1.38, 1.1.1.39, 1.1.1.40, 4.1.1.3
   NAD + L-Malate <=> NADH + CO2 + Pyruvate  (cytosol)

4. (S)-Malate:NADP+ oxidoreductase(oxaloacetate-decarboxylating) (rxn00161), EC 1.1.1.38, 1.1.1.39, 1.1.1.40, 4.1.1.3
   NADP + L-Malate <=> NADPH + CO2 + Pyruvate  (cytosol)

5. (R)-Lactate:NAD+ oxidoreductase (rxn00500), EC 1.1.1.28
   NADH + Pyruvate + H+ => NAD + D-Lactate  (cytosol)

6. Oxaloacetate carboxy-lyase (rxn00162), EC 4.1.1.3
   Oxaloacetate + H+ => CO2 + Pyruvate  (cytosol)

7. Acetyl phosphate phosphohydrolase (rxn00227), EC 3.6.1.7
   H2O + Acetylphosphate => Phosphate + Acetate + 2 H+  (cytosol)

8. S-(2-Hydroxyacyl)glutathione hydrolase (rxn01274), EC 3.1.2.6
   H2O + (R)-S-Lactoylglutathione => GSH + H+ + D-Lactate  (cytosol)

9. NTP:pyruvate O2-phosphotransferase (rxn01667), EC 2.7.1.40
   Phosphoenolpyruvate + NDP => Pyruvate + NTP  (cytosol)

10. (R)-S-Lactoylglutathione methylglyoxal-lyase (isomerizing) (rxn01834), EC 4.4.1.5
   (R)-S-Lactoylglutathione => GSH + 2-Oxopropanal  (cytosol)